Organism: Oryza glaberrima
Source: PlantRegMap (part 3 of 16)

Genes with the motif in their promoter, continued:
EPlOGLG00000021211, EPlOGLG00000021212, EPlOGLG00000021229, EPlOGLG00000021233, EPlOGLG00000021249, EPlOGLG00000021277, EPlOGLG00000021278, EPlOGLG00000021284, EPlOGLG00000021293, EPlOGLG00000021302, EPlOGLG00000021304, EPlOGLG00000021305, EPlOGLG00000021306, EPlOGLG00000021316, EPlOGLG00000021321, EPlOGLG00000021324, EPlOGLG00000021326, EPlOGLG00000021327, EPlOGLG00000021331, EPlOGLG00000021336, EPlOGLG00000021337, EPlOGLG00000021339, EPlOGLG00000021343, EPlOGLG00000021344, EPlOGLG00000021345,
EPlOGLG00000021346, EPlOGLG00000021347, EPlOGLG00000021354, EPlOGLG00000021355, EPlOGLG00000021362, EPlOGLG00000021363, EPlOGLG00000021366, EPlOGLG00000021378, EPlOGLG00000021416, EPlOGLG00000021428, EPlOGLG00000021435, EPlOGLG00000021479, EPlOGLG00000021486, EPlOGLG00000021539, EPlOGLG00000021549, EPlOGLG00000021567, EPlOGLG00000021570, EPlOGLG00000021594, EPlOGLG00000021596, EPlOGLG00000021599, EPlOGLG00000021655, EPlOGLG00000021659, EPlOGLG00000021682, EPlOGLG00000021696, EPlOGLG00000021697,
EPlOGLG00000021705, EPlOGLG00000021707, EPlOGLG00000021714, EPlOGLG00000021722, EPlOGLG00000021748, EPlOGLG00000021756, EPlOGLG00000021761, EPlOGLG00000021764, EPlOGLG00000021770, EPlOGLG00000021784, EPlOGLG00000021786, EPlOGLG00000021788, EPlOGLG00000021812, EPlOGLG00000021821, EPlOGLG00000021826, EPlOGLG00000021855, EPlOGLG00000021881, EPlOGLG00000021899, EPlOGLG00000021919, EPlOGLG00000021946, EPlOGLG00000021961, EPlOGLG00000021964, EPlOGLG00000021971, EPlOGLG00000022000, EPlOGLG00000022016,
EPlOGLG00000022033, EPlOGLG00000022036, EPlOGLG00000022041, EPlOGLG00000022060, EPlOGLG00000022065, EPlOGLG00000022068, EPlOGLG00000022078, EPlOGLG00000022093, EPlOGLG00000022108, EPlOGLG00000022119, EPlOGLG00000022124, EPlOGLG00000022195, EPlOGLG00000022203, EPlOGLG00000022239, EPlOGLG00000022257, EPlOGLG00000022262, EPlOGLG00000022274, EPlOGLG00000022281, EPlOGLG00000022301, EPlOGLG00000022303, EPlOGLG00000022310, EPlOGLG00000022313, EPlOGLG00000022348, EPlOGLG00000022359, EPlOGLG00000022363,
EPlOGLG00000022371, EPlOGLG00000022385, EPlOGLG00000022386, EPlOGLG00000022395, EPlOGLG00000022400, EPlOGLG00000022401, EPlOGLG00000022402, EPlOGLG00000022404, EPlOGLG00000022448, EPlOGLG00000022450, EPlOGLG00000022472, EPlOGLG00000022502, EPlOGLG00000022512, EPlOGLG00000022521, EPlOGLG00000022549, EPlOGLG00000022564, EPlOGLG00000022573, EPlOGLG00000022584, EPlOGLG00000022587, EPlOGLG00000022589, EPlOGLG00000022608, EPlOGLG00000022609, EPlOGLG00000022616, EPlOGLG00000022618, EPlOGLG00000022622,
EPlOGLG00000022625, EPlOGLG00000022633, EPlOGLG00000022634, EPlOGLG00000022640, EPlOGLG00000022646, EPlOGLG00000022653, EPlOGLG00000022668, EPlOGLG00000022673, EPlOGLG00000022692, EPlOGLG00000022725, EPlOGLG00000022740, EPlOGLG00000022744, EPlOGLG00000022747, EPlOGLG00000022749, EPlOGLG00000022753, EPlOGLG00000022770, EPlOGLG00000022829, EPlOGLG00000022839, EPlOGLG00000022852, EPlOGLG00000022860, EPlOGLG00000022866, EPlOGLG00000022869, EPlOGLG00000022875, EPlOGLG00000022889, EPlOGLG00000022895,
EPlOGLG00000022912, EPlOGLG00000022928, EPlOGLG00000022934, EPlOGLG00000022941, EPlOGLG00000022946, EPlOGLG00000022951, EPlOGLG00000022959, EPlOGLG00000022971, EPlOGLG00000022977, EPlOGLG00000022979, EPlOGLG00000022985, EPlOGLG00000023000, EPlOGLG00000023032, EPlOGLG00000023033, EPlOGLG00000023045, EPlOGLG00000023048, EPlOGLG00000023067, EPlOGLG00000023087, EPlOGLG00000023095, EPlOGLG00000023104, EPlOGLG00000023108, EPlOGLG00000023113, EPlOGLG00000023121, EPlOGLG00000023123, EPlOGLG00000023131,
EPlOGLG00000023140, EPlOGLG00000023176, EPlOGLG00000023190, EPlOGLG00000023218, EPlOGLG00000023332, EPlOGLG00000023392, EPlOGLG00000023418, EPlOGLG00000023438, EPlOGLG00000023440, EPlOGLG00000023444, EPlOGLG00000023446, EPlOGLG00000023457, EPlOGLG00000023465, EPlOGLG00000023476, EPlOGLG00000023477, EPlOGLG00000023504, EPlOGLG00000023523, EPlOGLG00000023535, EPlOGLG00000023552, EPlOGLG00000023564, EPlOGLG00000023568, EPlOGLG00000023578, EPlOGLG00000023580, EPlOGLG00000023589, EPlOGLG00000023603,
EPlOGLG00000023604, EPlOGLG00000023608, EPlOGLG00000023610, EPlOGLG00000023633, EPlOGLG00000023648, EPlOGLG00000023650, EPlOGLG00000023654, EPlOGLG00000023658, EPlOGLG00000023669, EPlOGLG00000023675, EPlOGLG00000023681, EPlOGLG00000023694, EPlOGLG00000023703, EPlOGLG00000023725, EPlOGLG00000023730, EPlOGLG00000023734, EPlOGLG00000023736, EPlOGLG00000023739, EPlOGLG00000023743, EPlOGLG00000023744, EPlOGLG00000023767, EPlOGLG00000023768, EPlOGLG00000023769, EPlOGLG00000023779, EPlOGLG00000023780,
EPlOGLG00000023790, EPlOGLG00000023797, EPlOGLG00000023799, EPlOGLG00000023802, EPlOGLG00000023812, EPlOGLG00000023814, EPlOGLG00000023853, EPlOGLG00000023856, EPlOGLG00000023861, EPlOGLG00000023869, EPlOGLG00000023883, EPlOGLG00000023895, EPlOGLG00000023899, EPlOGLG00000023903, EPlOGLG00000023907, EPlOGLG00000023916, EPlOGLG00000023920, EPlOGLG00000023925, EPlOGLG00000023927, EPlOGLG00000023931, EPlOGLG00000023935, EPlOGLG00000023936, EPlOGLG00000023937, EPlOGLG00000023942, EPlOGLG00000023947,
EPlOGLG00000023950, EPlOGLG00000023952, EPlOGLG00000023954, EPlOGLG00000023957, EPlOGLG00000023959, EPlOGLG00000023960, EPlOGLG00000023966, EPlOGLG00000023967, EPlOGLG00000023970, EPlOGLG00000023971, EPlOGLG00000023972, EPlOGLG00000023975, EPlOGLG00000023988, EPlOGLG00000023990, EPlOGLG00000023992, EPlOGLG00000023993, EPlOGLG00000023995, EPlOGLG00000023996, EPlOGLG00000023997, EPlOGLG00000024001, EPlOGLG00000024003, EPlOGLG00000024006, EPlOGLG00000024007, EPlOGLG00000024008, EPlOGLG00000024009,
EPlOGLG00000024010, EPlOGLG00000024012, EPlOGLG00000024019, EPlOGLG00000024020, EPlOGLG00000024038, EPlOGLG00000024046, EPlOGLG00000024067, EPlOGLG00000024071, EPlOGLG00000024089, EPlOGLG00000024091, EPlOGLG00000024105, EPlOGLG00000024139, EPlOGLG00000024140, EPlOGLG00000024163, EPlOGLG00000024177, EPlOGLG00000024179, EPlOGLG00000024181, EPlOGLG00000024182, EPlOGLG00000024200, EPlOGLG00000024201, EPlOGLG00000024208, EPlOGLG00000024230, EPlOGLG00000024253, EPlOGLG00000024261, EPlOGLG00000024264,
EPlOGLG00000024271, EPlOGLG00000024275, EPlOGLG00000024277, EPlOGLG00000024283, EPlOGLG00000024288, EPlOGLG00000024290, EPlOGLG00000024307, EPlOGLG00000024318, EPlOGLG00000024319, EPlOGLG00000024320, EPlOGLG00000024325, EPlOGLG00000024329, EPlOGLG00000024330, EPlOGLG00000024348, EPlOGLG00000024349, EPlOGLG00000024355, EPlOGLG00000024365, EPlOGLG00000024395, EPlOGLG00000024404, EPlOGLG00000024413, EPlOGLG00000024414, EPlOGLG00000024416, EPlOGLG00000024417, EPlOGLG00000024418, EPlOGLG00000024419,
EPlOGLG00000024421, EPlOGLG00000024432, EPlOGLG00000024435, EPlOGLG00000024436, EPlOGLG00000024440, EPlOGLG00000024443, EPlOGLG00000024444, EPlOGLG00000024445, EPlOGLG00000024455, EPlOGLG00000024461, EPlOGLG00000024462, EPlOGLG00000024466, EPlOGLG00000024468, EPlOGLG00000024472, EPlOGLG00000024476, EPlOGLG00000024478, EPlOGLG00000024481, EPlOGLG00000024486, EPlOGLG00000024493, EPlOGLG00000024494, EPlOGLG00000024496, EPlOGLG00000024501, EPlOGLG00000024503, EPlOGLG00000024506, EPlOGLG00000024507,
EPlOGLG00000024514, EPlOGLG00000024515, EPlOGLG00000024529, EPlOGLG00000024535, EPlOGLG00000024544, EPlOGLG00000024546, EPlOGLG00000024554, EPlOGLG00000024557, EPlOGLG00000024559, EPlOGLG00000024561, EPlOGLG00000024562, EPlOGLG00000024565, EPlOGLG00000024568, EPlOGLG00000024573, EPlOGLG00000024574, EPlOGLG00000024575, EPlOGLG00000024576, EPlOGLG00000024583, EPlOGLG00000024589, EPlOGLG00000024591, EPlOGLG00000024596, EPlOGLG00000024601, EPlOGLG00000024607, EPlOGLG00000024609, EPlOGLG00000024614,
EPlOGLG00000024616, EPlOGLG00000024618, EPlOGLG00000024619, EPlOGLG00000024620, EPlOGLG00000024626, EPlOGLG00000024638, EPlOGLG00000024654, EPlOGLG00000024657, EPlOGLG00000024662, EPlOGLG00000024683, EPlOGLG00000024701, EPlOGLG00000024705, EPlOGLG00000024723, EPlOGLG00000024731, EPlOGLG00000024742, EPlOGLG00000024773, EPlOGLG00000024801, EPlOGLG00000024840, EPlOGLG00000024847, EPlOGLG00000024854, EPlOGLG00000024858, EPlOGLG00000024872, EPlOGLG00000024873, EPlOGLG00000024874, EPlOGLG00000024915,
EPlOGLG00000024917, EPlOGLG00000024921, EPlOGLG00000024947, EPlOGLG00000024950, EPlOGLG00000024952, EPlOGLG00000024954, EPlOGLG00000024955, EPlOGLG00000024956, EPlOGLG00000024957, EPlOGLG00000024959, EPlOGLG00000024960, EPlOGLG00000024961, EPlOGLG00000024980, EPlOGLG00000024982, EPlOGLG00000024983, EPlOGLG00000024984, EPlOGLG00000025001, EPlOGLG00000025006, EPlOGLG00000025010, EPlOGLG00000025014, EPlOGLG00000025015, EPlOGLG00000025021, EPlOGLG00000025023, EPlOGLG00000025038, EPlOGLG00000025041,
EPlOGLG00000025059, EPlOGLG00000025069, EPlOGLG00000025070, EPlOGLG00000025079, EPlOGLG00000025084, EPlOGLG00000025094, EPlOGLG00000025098, EPlOGLG00000025105, EPlOGLG00000025111, EPlOGLG00000025119, EPlOGLG00000025136, EPlOGLG00000025143, EPlOGLG00000025150, EPlOGLG00000025152, EPlOGLG00000025159, EPlOGLG00000025167, EPlOGLG00000025174, EPlOGLG00000025189, EPlOGLG00000025193, EPlOGLG00000025196, EPlOGLG00000025201, EPlOGLG00000025205, EPlOGLG00000025208, EPlOGLG00000025216, EPlOGLG00000025219,
EPlOGLG00000025237, EPlOGLG00000025248, EPlOGLG00000025255, EPlOGLG00000025256, EPlOGLG00000025262, EPlOGLG00000025266, EPlOGLG00000025267, EPlOGLG00000025269, EPlOGLG00000025270, EPlOGLG00000025272, EPlOGLG00000025273, EPlOGLG00000025274, EPlOGLG00000025275, EPlOGLG00000025276, EPlOGLG00000025278, EPlOGLG00000025306, EPlOGLG00000025316, EPlOGLG00000025328, EPlOGLG00000025336, EPlOGLG00000025338, EPlOGLG00000025340, EPlOGLG00000025343, EPlOGLG00000025348, EPlOGLG00000025365, EPlOGLG00000025366,
EPlOGLG00000025368, EPlOGLG00000025370, EPlOGLG00000025372, EPlOGLG00000025373, EPlOGLG00000025374, EPlOGLG00000025376, EPlOGLG00000025379, EPlOGLG00000025381, EPlOGLG00000025383, EPlOGLG00000025386, EPlOGLG00000025388, EPlOGLG00000025392, EPlOGLG00000025397, EPlOGLG00000025401, EPlOGLG00000025402, EPlOGLG00000025405, EPlOGLG00000025409, EPlOGLG00000025410, EPlOGLG00000025417, EPlOGLG00000025421, EPlOGLG00000025425, EPlOGLG00000025427, EPlOGLG00000025428, EPlOGLG00000025429, EPlOGLG00000025430,
EPlOGLG00000025431, EPlOGLG00000025432, EPlOGLG00000025435, EPlOGLG00000025437, EPlOGLG00000025440, EPlOGLG00000025441, EPlOGLG00000025442, EPlOGLG00000025443, EPlOGLG00000025446, EPlOGLG00000025447, EPlOGLG00000025449, EPlOGLG00000025450, EPlOGLG00000025451, EPlOGLG00000025452, EPlOGLG00000025454, EPlOGLG00000025456, EPlOGLG00000025457, EPlOGLG00000025461, EPlOGLG00000025464, EPlOGLG00000025465, EPlOGLG00000025466, EPlOGLG00000025467, EPlOGLG00000025468, EPlOGLG00000025469, EPlOGLG00000025471,
EPlOGLG00000025473, EPlOGLG00000025475, EPlOGLG00000025477, EPlOGLG00000025480, EPlOGLG00000025481, EPlOGLG00000025482, EPlOGLG00000025486, EPlOGLG00000025487, EPlOGLG00000025488, EPlOGLG00000025491, EPlOGLG00000025492, EPlOGLG00000025495, EPlOGLG00000025513, EPlOGLG00000025517, EPlOGLG00000025525, EPlOGLG00000025527, EPlOGLG00000025535, EPlOGLG00000025568, EPlOGLG00000025575, EPlOGLG00000025586, EPlOGLG00000025588, EPlOGLG00000025597, EPlOGLG00000025598, EPlOGLG00000025601, EPlOGLG00000025602,
EPlOGLG00000025604, EPlOGLG00000025620, EPlOGLG00000025632, EPlOGLG00000025640, EPlOGLG00000025666, EPlOGLG00000025667, EPlOGLG00000025670, EPlOGLG00000025700, EPlOGLG00000025716, EPlOGLG00000025720, EPlOGLG00000025739, EPlOGLG00000025741, EPlOGLG00000025742, EPlOGLG00000025755, EPlOGLG00000025760, EPlOGLG00000025762, EPlOGLG00000025778, EPlOGLG00000025791, EPlOGLG00000025794, EPlOGLG00000025813, EPlOGLG00000025818, EPlOGLG00000025819, EPlOGLG00000025822, EPlOGLG00000025860, EPlOGLG00000025862,
EPlOGLG00000025867, EPlOGLG00000025872, EPlOGLG00000025874, EPlOGLG00000025875, EPlOGLG00000025891, EPlOGLG00000025930, EPlOGLG00000025932, EPlOGLG00000025936, EPlOGLG00000025939, EPlOGLG00000025942, EPlOGLG00000025946, EPlOGLG00000025948, EPlOGLG00000025954, EPlOGLG00000025955, EPlOGLG00000025974, EPlOGLG00000025976, EPlOGLG00000025977, EPlOGLG00000025980, EPlOGLG00000025984, EPlOGLG00000025986, EPlOGLG00000025988, EPlOGLG00000025990, EPlOGLG00000025994, EPlOGLG00000025995, EPlOGLG00000026009,
EPlOGLG00000026022, EPlOGLG00000026066, EPlOGLG00000026070, EPlOGLG00000026075, EPlOGLG00000026082, EPlOGLG00000026096, EPlOGLG00000026103, EPlOGLG00000026110, EPlOGLG00000026111, EPlOGLG00000026113, EPlOGLG00000026115, EPlOGLG00000026154, EPlOGLG00000026162, EPlOGLG00000026165, EPlOGLG00000026194, EPlOGLG00000026200, EPlOGLG00000026241, EPlOGLG00000026259, EPlOGLG00000026268, EPlOGLG00000026269, EPlOGLG00000026300, EPlOGLG00000026301, EPlOGLG00000026305, EPlOGLG00000026307, EPlOGLG00000026308,
EPlOGLG00000026311, EPlOGLG00000026316, EPlOGLG00000026318, EPlOGLG00000026319, EPlOGLG00000026321, EPlOGLG00000026322, EPlOGLG00000026323, EPlOGLG00000026328, EPlOGLG00000026332, EPlOGLG00000026340, EPlOGLG00000026342, EPlOGLG00000026345, EPlOGLG00000026349, EPlOGLG00000026350, EPlOGLG00000026353, EPlOGLG00000026367, EPlOGLG00000026373, EPlOGLG00000026374, EPlOGLG00000026375, EPlOGLG00000026440, EPlOGLG00000026443, EPlOGLG00000026454, EPlOGLG00000026488, EPlOGLG00000026491, EPlOGLG00000026500,
EPlOGLG00000026503, EPlOGLG00000026508, EPlOGLG00000026521, EPlOGLG00000026533, EPlOGLG00000026540, EPlOGLG00000026544, EPlOGLG00000026591, EPlOGLG00000026614, EPlOGLG00000026643, EPlOGLG00000026648, EPlOGLG00000026667, EPlOGLG00000026668, EPlOGLG00000026681, EPlOGLG00000026689, EPlOGLG00000026692, EPlOGLG00000026694, EPlOGLG00000026703, EPlOGLG00000026706, EPlOGLG00000026708, EPlOGLG00000026714, EPlOGLG00000026738, EPlOGLG00000026739, EPlOGLG00000026742, EPlOGLG00000026785, EPlOGLG00000026801,
EPlOGLG00000026806, EPlOGLG00000026814, EPlOGLG00000026818, EPlOGLG00000026819, EPlOGLG00000026821, EPlOGLG00000026840, EPlOGLG00000026896, EPlOGLG00000026909, EPlOGLG00000026929, EPlOGLG00000026932, EPlOGLG00000026935, EPlOGLG00000026936, EPlOGLG00000026937, EPlOGLG00000026938, EPlOGLG00000026943, EPlOGLG00000026944, EPlOGLG00000026948, EPlOGLG00000026952, EPlOGLG00000026953, EPlOGLG00000026961, EPlOGLG00000026965, EPlOGLG00000026967, EPlOGLG00000026969, EPlOGLG00000026971, EPlOGLG00000026972,
EPlOGLG00000026975, EPlOGLG00000026976, EPlOGLG00000026986, EPlOGLG00000026989, EPlOGLG00000027003, EPlOGLG00000027006, EPlOGLG00000027012, EPlOGLG00000027014, EPlOGLG00000027017, EPlOGLG00000027019, EPlOGLG00000027022, EPlOGLG00000027024, EPlOGLG00000027025, EPlOGLG00000027027, EPlOGLG00000027028, EPlOGLG00000027042, EPlOGLG00000027043, EPlOGLG00000027044, EPlOGLG00000027045, EPlOGLG00000027047, EPlOGLG00000027050, EPlOGLG00000027051, EPlOGLG00000027052, EPlOGLG00000027053, EPlOGLG00000027054,
EPlOGLG00000027055, EPlOGLG00000027057, EPlOGLG00000027059, EPlOGLG00000027060, EPlOGLG00000027062, EPlOGLG00000027063, EPlOGLG00000027064, EPlOGLG00000027065, EPlOGLG00000027067, EPlOGLG00000027069, EPlOGLG00000027070, EPlOGLG00000027071, EPlOGLG00000027075, EPlOGLG00000027076, EPlOGLG00000027078, EPlOGLG00000027080, EPlOGLG00000027082, EPlOGLG00000027086, EPlOGLG00000027091, EPlOGLG00000027094, EPlOGLG00000027096, EPlOGLG00000027103, EPlOGLG00000027104, EPlOGLG00000027134, EPlOGLG00000027147,
EPlOGLG00000027150, EPlOGLG00000027183, EPlOGLG00000027184, EPlOGLG00000027186, EPlOGLG00000027219, EPlOGLG00000027220, EPlOGLG00000027221, EPlOGLG00000027266, EPlOGLG00000027288, EPlOGLG00000027302, EPlOGLG00000027315, EPlOGLG00000027327, EPlOGLG00000027358, EPlOGLG00000027360, EPlOGLG00000027372, EPlOGLG00000027394, EPlOGLG00000027441, EPlOGLG00000027471, EPlOGLG00000027480, EPlOGLG00000027494, EPlOGLG00000027515, EPlOGLG00000027521, EPlOGLG00000027545, EPlOGLG00000027547, EPlOGLG00000027548,
EPlOGLG00000027556, EPlOGLG00000027560, EPlOGLG00000027599, EPlOGLG00000027600, EPlOGLG00000027617, EPlOGLG00000027634, EPlOGLG00000027688, EPlOGLG00000027714, EPlOGLG00000027732, EPlOGLG00000027751, EPlOGLG00000027752, EPlOGLG00000027755, EPlOGLG00000027770, EPlOGLG00000027776, EPlOGLG00000027780, EPlOGLG00000027781, EPlOGLG00000027800, EPlOGLG00000027875, EPlOGLG00000027885, EPlOGLG00000027891, EPlOGLG00000027915, EPlOGLG00000027929, EPlOGLG00000027946, EPlOGLG00000027954, EPlOGLG00000027971,
EPlOGLG00000027977, EPlOGLG00000027979, EPlOGLG00000027988, EPlOGLG00000028002, EPlOGLG00000028012, EPlOGLG00000028013, EPlOGLG00000028022, EPlOGLG00000028043, EPlOGLG00000028051, EPlOGLG00000028076, EPlOGLG00000028090, EPlOGLG00000028101, EPlOGLG00000028111, EPlOGLG00000028119, EPlOGLG00000028124, EPlOGLG00000028130, EPlOGLG00000028148, EPlOGLG00000028164, EPlOGLG00000028171, EPlOGLG00000028176, EPlOGLG00000028180, EPlOGLG00000028185, EPlOGLG00000028186, EPlOGLG00000028219, EPlOGLG00000028228,
EPlOGLG00000028234, EPlOGLG00000028263, EPlOGLG00000028271, EPlOGLG00000028276, EPlOGLG00000028294, EPlOGLG00000028295, EPlOGLG00000028322, EPlOGLG00000028334, EPlOGLG00000028341, EPlOGLG00000028351, EPlOGLG00000028355, EPlOGLG00000028370, EPlOGLG00000028374, EPlOGLG00000028377, EPlOGLG00000028399, EPlOGLG00000028409, EPlOGLG00000028420, EPlOGLG00000028423, EPlOGLG00000028439, EPlOGLG00000028442, EPlOGLG00000028446, EPlOGLG00000028452, EPlOGLG00000028475, EPlOGLG00000028482, EPlOGLG00000028503,
EPlOGLG00000028544, EPlOGLG00000028545, EPlOGLG00000028563, EPlOGLG00000028565, EPlOGLG00000028566, EPlOGLG00000028581, EPlOGLG00000028607, EPlOGLG00000028608, EPlOGLG00000028624, EPlOGLG00000028625, EPlOGLG00000028630, EPlOGLG00000028632, EPlOGLG00000028637, EPlOGLG00000028638, EPlOGLG00000028641, EPlOGLG00000028642, EPlOGLG00000028644, EPlOGLG00000028645, EPlOGLG00000028646, EPlOGLG00000028647, EPlOGLG00000028649, EPlOGLG00000028650, EPlOGLG00000028652, EPlOGLG00000028653, EPlOGLG00000028655,
EPlOGLG00000028656, EPlOGLG00000028678, EPlOGLG00000028694, EPlOGLG00000028713, EPlOGLG00000028722, EPlOGLG00000028723, EPlOGLG00000028729, EPlOGLG00000028736, EPlOGLG00000028740, EPlOGLG00000028767, EPlOGLG00000028789, EPlOGLG00000028797, EPlOGLG00000028801, EPlOGLG00000028803, EPlOGLG00000028834, EPlOGLG00000028843, EPlOGLG00000028851, EPlOGLG00000028852, EPlOGLG00000028856, EPlOGLG00000028873, EPlOGLG00000028880, EPlOGLG00000028889, EPlOGLG00000028891, EPlOGLG00000028898, EPlOGLG00000028905,
EPlOGLG00000028909, EPlOGLG00000028921, EPlOGLG00000028929, EPlOGLG00000028953, EPlOGLG00000028971, EPlOGLG00000028979, EPlOGLG00000028987, EPlOGLG00000028989, EPlOGLG00000029031, EPlOGLG00000029087, EPlOGLG00000029130, EPlOGLG00000029163, EPlOGLG00000029179, EPlOGLG00000029193, EPlOGLG00000029206, EPlOGLG00000029221, EPlOGLG00000029225, EPlOGLG00000029227, EPlOGLG00000029262, EPlOGLG00000029267, EPlOGLG00000029276, EPlOGLG00000029286, EPlOGLG00000029293, EPlOGLG00000029294, EPlOGLG00000029327,
EPlOGLG00000029333, EPlOGLG00000029335, EPlOGLG00000029336, EPlOGLG00000029337, EPlOGLG00000029343, EPlOGLG00000029387, EPlOGLG00000029389, EPlOGLG00000029391, EPlOGLG00000029392, EPlOGLG00000029394, EPlOGLG00000029400, EPlOGLG00000029416, EPlOGLG00000029418, EPlOGLG00000029419, EPlOGLG00000029423, EPlOGLG00000029424, EPlOGLG00000029425, EPlOGLG00000029426, EPlOGLG00000029427, EPlOGLG00000029428, EPlOGLG00000029429, EPlOGLG00000029432, EPlOGLG00000029435, EPlOGLG00000029438, EPlOGLG00000029441,
EPlOGLG00000029442, EPlOGLG00000029446, EPlOGLG00000029447, EPlOGLG00000029450, EPlOGLG00000029451, EPlOGLG00000029452, EPlOGLG00000029460, EPlOGLG00000029461, EPlOGLG00000029464, EPlOGLG00000029465, EPlOGLG00000029473, EPlOGLG00000029475, EPlOGLG00000029488, EPlOGLG00000029503, EPlOGLG00000029508, EPlOGLG00000029511, EPlOGLG00000029513, EPlOGLG00000029517, EPlOGLG00000029531, EPlOGLG00000029539, EPlOGLG00000029541, EPlOGLG00000029550, EPlOGLG00000029551, EPlOGLG00000029553, EPlOGLG00000029556,
EPlOGLG00000029566, EPlOGLG00000029570, EPlOGLG00000029572, EPlOGLG00000029579, EPlOGLG00000029580, EPlOGLG00000029582, EPlOGLG00000029588, EPlOGLG00000029591, EPlOGLG00000029616, EPlOGLG00000029620, EPlOGLG00000029622, EPlOGLG00000029623, EPlOGLG00000029624, EPlOGLG00000029632, EPlOGLG00000029633, EPlOGLG00000029641, EPlOGLG00000029648, EPlOGLG00000029649, EPlOGLG00000029652, EPlOGLG00000029673, EPlOGLG00000029675, EPlOGLG00000029681, EPlOGLG00000029695, EPlOGLG00000029700, EPlOGLG00000029701,
EPlOGLG00000029704, EPlOGLG00000029730, EPlOGLG00000029740, EPlOGLG00000029750, EPlOGLG00000029753, EPlOGLG00000029757, EPlOGLG00000029759, EPlOGLG00000029760, EPlOGLG00000029762, EPlOGLG00000029763, EPlOGLG00000029764, EPlOGLG00000029767, EPlOGLG00000029769, EPlOGLG00000029771, EPlOGLG00000029774, EPlOGLG00000029778, EPlOGLG00000029781, EPlOGLG00000029786, EPlOGLG00000029800, EPlOGLG00000029801, EPlOGLG00000029812, EPlOGLG00000029813, EPlOGLG00000029814, EPlOGLG00000029825, EPlOGLG00000029832,
EPlOGLG00000029836, EPlOGLG00000029839, EPlOGLG00000029843, EPlOGLG00000029856, EPlOGLG00000029857, EPlOGLG00000029866, EPlOGLG00000029876, EPlOGLG00000029895, EPlOGLG00000029900, EPlOGLG00000029909, EPlOGLG00000029911, EPlOGLG00000029912, EPlOGLG00000029913, EPlOGLG00000029915, EPlOGLG00000029923, EPlOGLG00000029926, EPlOGLG00000029933, EPlOGLG00000029935, EPlOGLG00000029939, EPlOGLG00000029940, EPlOGLG00000029951, EPlOGLG00000029960, EPlOGLG00000029961, EPlOGLG00000029967, EPlOGLG00000029973,
EPlOGLG00000029974, EPlOGLG00000029978, EPlOGLG00000029979, EPlOGLG00000029981, EPlOGLG00000029987, EPlOGLG00000030009, EPlOGLG00000030019, EPlOGLG00000030020, EPlOGLG00000030028, EPlOGLG00000030042, EPlOGLG00000030050, EPlOGLG00000030051, EPlOGLG00000030054, EPlOGLG00000030062, EPlOGLG00000030083, EPlOGLG00000030084, EPlOGLG00000030085, EPlOGLG00000030087, EPlOGLG00000030088, EPlOGLG00000030097, EPlOGLG00000030099, EPlOGLG00000030105, EPlOGLG00000030119, EPlOGLG00000030120, EPlOGLG00000030143,
EPlOGLG00000030152, EPlOGLG00000030153, EPlOGLG00000030162, EPlOGLG00000030176, EPlOGLG00000030185, EPlOGLG00000030186, EPlOGLG00000030194, EPlOGLG00000030195, EPlOGLG00000030203, EPlOGLG00000030215, EPlOGLG00000030223, EPlOGLG00000030231, EPlOGLG00000030232, EPlOGLG00000030236, EPlOGLG00000030238, EPlOGLG00000030249, EPlOGLG00000030250, EPlOGLG00000030256, EPlOGLG00000030280, EPlOGLG00000030291, EPlOGLG00000030294, EPlOGLG00000030301, EPlOGLG00000030303, EPlOGLG00000030311, EPlOGLG00000030322,
EPlOGLG00000030333, EPlOGLG00000030339, EPlOGLG00000030375, EPlOGLG00000030381, EPlOGLG00000030388, EPlOGLG00000030391, EPlOGLG00000030411, EPlOGLG00000030419, EPlOGLG00000030427, EPlOGLG00000030429, EPlOGLG00000030430, EPlOGLG00000030440, EPlOGLG00000030441, EPlOGLG00000030443, EPlOGLG00000030445, EPlOGLG00000030452, EPlOGLG00000030453, EPlOGLG00000030454, EPlOGLG00000030456, EPlOGLG00000030473, EPlOGLG00000030478, EPlOGLG00000030495, EPlOGLG00000030511, EPlOGLG00000030522, EPlOGLG00000030524,
EPlOGLG00000030527, EPlOGLG00000030528, EPlOGLG00000030540, EPlOGLG00000030545, EPlOGLG00000030572, EPlOGLG00000030575, EPlOGLG00000030584, EPlOGLG00000030586, EPlOGLG00000030614, EPlOGLG00000030620, EPlOGLG00000030622, EPlOGLG00000030625, EPlOGLG00000030637, EPlOGLG00000030651, EPlOGLG00000030663, EPlOGLG00000030677, EPlOGLG00000030722, EPlOGLG00000030723, EPlOGLG00000030724, EPlOGLG00000030726, EPlOGLG00000030729, EPlOGLG00000030743, EPlOGLG00000030747, EPlOGLG00000030750, EPlOGLG00000030770,
EPlOGLG00000030777, EPlOGLG00000030788, EPlOGLG00000030791, EPlOGLG00000030793, EPlOGLG00000030799, EPlOGLG00000030806, EPlOGLG00000030808, EPlOGLG00000030818, EPlOGLG00000030819, EPlOGLG00000030823, EPlOGLG00000030834, EPlOGLG00000030857, EPlOGLG00000030874, EPlOGLG00000030895, EPlOGLG00000030912, EPlOGLG00000030931, EPlOGLG00000030994, EPlOGLG00000030995, EPlOGLG00000031021, EPlOGLG00000031033, EPlOGLG00000031049, EPlOGLG00000031053, EPlOGLG00000031062, EPlOGLG00000031077, EPlOGLG00000031079,
EPlOGLG00000031104, EPlOGLG00000031114, EPlOGLG00000031125, EPlOGLG00000031135, EPlOGLG00000031138, EPlOGLG00000031141, EPlOGLG00000031150, EPlOGLG00000031225, EPlOGLG00000031229, EPlOGLG00000031233, EPlOGLG00000031237, EPlOGLG00000031275, EPlOGLG00000031321, EPlOGLG00000031332, EPlOGLG00000031339, EPlOGLG00000031342, EPlOGLG00000031343, EPlOGLG00000031345, EPlOGLG00000031346, EPlOGLG00000031350, EPlOGLG00000031357, EPlOGLG00000031359, EPlOGLG00000031370, EPlOGLG00000031371, EPlOGLG00000031378,
EPlOGLG00000031381, EPlOGLG00000031386, EPlOGLG00000031390, EPlOGLG00000031392, EPlOGLG00000031396, EPlOGLG00000031397, EPlOGLG00000031399, EPlOGLG00000031402, EPlOGLG00000031404, EPlOGLG00000031408, EPlOGLG00000031409, EPlOGLG00000031411, EPlOGLG00000031412, EPlOGLG00000031414, EPlOGLG00000031416, EPlOGLG00000031419, EPlOGLG00000031421, EPlOGLG00000031425, EPlOGLG00000031428, EPlOGLG00000031430, EPlOGLG00000031431, EPlOGLG00000031443, EPlOGLG00000031447, EPlOGLG00000031449, EPlOGLG00000031450,
EPlOGLG00000031452, EPlOGLG00000031454, EPlOGLG00000031455, EPlOGLG00000031460, EPlOGLG00000031465, EPlOGLG00000031467, EPlOGLG00000031471, EPlOGLG00000031472, EPlOGLG00000031474, EPlOGLG00000031476, EPlOGLG00000031478, EPlOGLG00000031481, EPlOGLG00000031482, EPlOGLG00000031484, EPlOGLG00000031485, EPlOGLG00000031486, EPlOGLG00000031487, EPlOGLG00000031495, EPlOGLG00000031502, EPlOGLG00000031506, EPlOGLG00000031507, EPlOGLG00000031512, EPlOGLG00000031514, EPlOGLG00000031519, EPlOGLG00000031522,
EPlOGLG00000031525, EPlOGLG00000031528, EPlOGLG00000031533, EPlOGLG00000031546, EPlOGLG00000031549, EPlOGLG00000031550, EPlOGLG00000031551, EPlOGLG00000031556, EPlOGLG00000031557, EPlOGLG00000031561, EPlOGLG00000031564, EPlOGLG00000031569, EPlOGLG00000031572, EPlOGLG00000031574, EPlOGLG00000031580, EPlOGLG00000031582, EPlOGLG00000031583, EPlOGLG00000031586, EPlOGLG00000031587, EPlOGLG00000031590, EPlOGLG00000031610, EPlOGLG00000031630, EPlOGLG00000031637, EPlOGLG00000031638, EPlOGLG00000031641,
EPlOGLG00000031653, EPlOGLG00000031662, EPlOGLG00000031669, EPlOGLG00000031673, EPlOGLG00000031676, EPlOGLG00000031678, EPlOGLG00000031679, EPlOGLG00000031682, EPlOGLG00000031684, EPlOGLG00000031686, EPlOGLG00000031687, EPlOGLG00000031688, EPlOGLG00000031689, EPlOGLG00000031692, EPlOGLG00000031693, EPlOGLG00000031696, EPlOGLG00000031703, EPlOGLG00000031704, EPlOGLG00000031706, EPlOGLG00000031709, EPlOGLG00000031711, EPlOGLG00000031713, EPlOGLG00000031715, EPlOGLG00000031716, EPlOGLG00000031718

Regulon: ORGLA01G0069400 targets
